Cellular respiration > oxidative phosphorylation > cytochrome c > CCM cytochrome c maturation system (system I) > CcmABC complex > ATP-binding component CcmA
Oryza alta, MapMan bin assignment (PLAZA 5.0)

Identifier: 2.4.4.2.1.1
Parent bin: Cellular respiration > oxidative phosphorylation > cytochrome c > CCM cytochrome c maturation system (system I) > CcmABC complex

Genes assigned to this bin (2):
- GWHGAZTO031580
- GWHGAZTO045595
